# Protein modification > phosphorylation > TKL protein kinase superfamily > MLK protein kinase families

Organism: Cenchrus purpureus
Source: MapMan bin assignment (PLAZA 5.0)

Protein modification > phosphorylation > TKL protein kinase superfamily > MLK protein kinase families > protein kinase (MLK-I) (4):
- GWHGAORA004032
- GWHGAORA032391
- GWHGAORA043983
- GWHGAORA038996

Protein modification > phosphorylation > TKL protein kinase superfamily > MLK protein kinase families > protein kinase (MLK-II) (3):
- GWHGAORA057120
- GWHGAORA029446
- GWHGAORA029357

Protein modification > phosphorylation > TKL protein kinase superfamily > MLK protein kinase families > protein kinase (MLK-PP2C) (1):
- GWHGAORA043599

Identifier: 18.4.1.31
Parent bin: Protein modification > phosphorylation > TKL protein kinase superfamily
Child terms with annotated genes: Protein modification > phosphorylation > TKL protein kinase superfamily > MLK protein kinase families > protein kinase (MLK-I) (4); Protein modification > phosphorylation > TKL protein kinase superfamily > MLK protein kinase families > protein kinase (MLK-II) (3); Protein modification > phosphorylation > TKL protein kinase superfamily > MLK protein kinase families > protein kinase (MLK-PP2C) (1)
